XMP biosynthesis via de novo pathway in Pestalotiopsis fici W106-1

Class: Purine metabolism. Proteins placed by automatic annotation (unreviewed entries).

Sub-pathway: XMP from IMP
Step 1 of 1: IMP dehydrogenase (EC 1.1.1.205). Genes: PFICI_06813 (W3X9H5)
  IMP + NAD(+) + H2O = XMP + NADH + H(+) [RHEA:11708]
